AGORA2 Alistipes indistinctus YIT 12060: Exchange/demand reaction
Organism: Alistipes indistinctus YIT 12060
125 reactions and 97 genes.

1. Demand for ATP, Cytosolic (DM_atp_c_)
   ATP + Water → ADP + proton + hydrogenphosphate  (cytosol)
   MetaNetX MNXR892

2. DNA replication (dreplication)
   → DNA replication  (cytosol)
   Genes: g.27472.CDS.2319 and g.27472.CDS.843 and g.27472.CDS.1243 and g.27472.CDS.2017 and g.27472.CDS.2318 and g.27472.CDS.767 and unknown gene and g.27472.CDS.1814 and unknown genes and g.27472.CDS.639 and g.27472.CDS.1584 and g.27472.CDS.724 and g.27472.CDS.230 and unknown gene and g.27472.CDS.1010 and g.27472.CDS.1255 and g.27472.CDS.1178 and unknown gene and g.27472.CDS.796 and g.27472.CDS.2263

3. Protein biosynthesis (pbiosynthesis)
   → Protein biosynthesis  (cytosol)
   Genes: g.27472.CDS.889 and g.27472.CDS.1908 and g.27472.CDS.1061 and g.27472.CDS.933 and g.27472.CDS.691 and g.27472.CDS.633 and unknown gene and g.27472.CDS.290 and g.27472.CDS.1602 and unknown gene and g.27472.CDS.418 and g.27472.CDS.1539 and g.27472.CDS.854 and g.27472.CDS.900 and g.27472.CDS.102 and g.27472.CDS.145 and g.27472.CDS.2225 and g.27472.CDS.1759 and g.27472.CDS.732 and g.27472.CDS.1035 and g.27472.CDS.877 and g.27472.CDS.2165 and g.27472.CDS.574 and g.27472.CDS.738 and g.27472.CDS.919 and g.27472.CDS.1828 and g.27472.CDS.696 and g.27472.CDS.911 and g.27472.CDS.180 and g.27472.CDS.1461 and g.27472.CDS.99 and g.27472.CDS.789 and g.27472.CDS.1505 and g.27472.CDS.2030 and g.27472.CDS.882 and g.27472.CDS.2156 and g.27472.CDS.1256 and g.27472.CDS.85 and unknown gene and g.27472.CDS.819 and g.27472.CDS.1654 and unknown gene and g.27472.CDS.1809 and g.27472.CDS.864 and g.27472.CDS.6 and g.27472.CDS.761 and g.27472.CDS.1238 and g.27472.CDS.707 and g.27472.CDS.833 and g.27472.CDS.781 and unknown gene and g.27472.CDS.312 and g.27472.CDS.887 and g.27472.CDS.1703 and g.27472.CDS.758 and g.27472.CDS.1452 and g.27472.CDS.2309 and g.27472.CDS.489 and g.27472.CDS.1125 and g.27472.CDS.678 and g.27472.CDS.141 and g.27472.CDS.1557 and g.27472.CDS.286 and unknown genes and g.27472.CDS.1088 and g.27472.CDS.370 and g.27472.CDS.1117 and g.27472.CDS.278 and g.27472.CDS.279 and g.27472.CDS.1024 and g.27472.CDS.1323 and g.27472.CDS.1021 and g.27472.CDS.1959 and g.27472.CDS.1916 and g.27472.CDS.1689 and g.27472.CDS.940

4. RNA transcription (rtranscription)
   → RNA transcription  (cytosol)
   Genes: unknown gene and g.27472.CDS.2028 and g.27472.CDS.232 and g.27472.CDS.1736 and g.27472.CDS.1693 and g.27472.CDS.800 and unknown gene and g.27472.CDS.96 and unknown gene and (g.27472.CDS.1910 or g.27472.CDS.402) and g.27472.CDS.1421 and g.27472.CDS.1477 and g.27472.CDS.1438

Boundary reactions, cytosol, leaves the system: 2-(Hydroxymethyl)phenol; 4-Hydroxy-benzyl alcohol; S-Adenosyl-4-methylthio-2-oxobutanoate; Biotin; 5-Deoxyadenosine; L-homocysteine; KDO(2)-lipid IV(A) with laurate; [ThiS protein].

Boundary reactions, cytosol, both ways: 4,5-dihydroxy-2,3-pentanedione; Produced biomass; Sulfur; Thiocarboxy-[ThiS protein].

Boundary reactions, extracellular space, both ways: (S)-propane-1,2-diol; 2-Demethylmenaquinone 8; 4-Aminobutanoate; chenodeoxycholate; Acetate; Adenosine; Adenosylcobalamin; D-alanine; L-arabinose; Brivudine; (E)-5-(2-Bromovinyl)Uracil; calcium(2+); Cob(I)alamin; Cob(II)alamin; Cadmium; cellobiose; L-cysteinylglycine; Cholate; Chloride; Carbon dioxide; Co2+; chromate; cytosine; Cu2+; Cytidine; 2-deoxyadenosine; Deoxycytidine; laurate; Gemcitabine; 2,2-Difluorodeoxyuridine; glycochenodeoxycholate; Deoxyguanosine; 1,4-Dihydroxy-2-naphthoate; Deoxyinosine; Deoxyuridine; Fe2+; Fe3+; D-Fructose; Fumarate; D-Galactose; galactitol; D-Galacturonate; glycolaldehyde; glycocholate; D-glucose; D-glucuronate; L-glutamate; Glycine; Glycerol; Glycerol 3-phosphate; Oxidized glutathione; Guanine; proton; Water; Hg2+; Indole; Inosine; potassium; Lactulose; Lactose; Maltose; D-Mannose; mannotriose (beta-1,4); L-methionine; magnesium; Mn2+; D-Mannitol; Menaquinone 8; Sodium; Nicotinate; Ammonium; O2; octadecanoate (n-C18:0); Lead; p-Cresol; L-phenylalanine; Protoheme; hydrogenphosphate; Pimelate; Diphosphate; Pyridoxamine; Pyridoxal; Pyridoxine; Ubiquinone-8; R406; R788 (Fostamatinib); Raffinose; L-Rhamnose; Salicin; D-glucitol; Siroheme; sulfate; Spermidine; Sorivudine; Stachyose; Succinate; Sucrose; Taurine; taurocholate; taurochenodeoxycholate; Thymidine; Trehalose; thiosulfate(2-); tetradecanoate (n-C14:0); uracil; Uridine; Xanthine; aldehydo-D-xylose; Zinc.

Genes: g.27472.CDS.2319, g.27472.CDS.843, g.27472.CDS.1243, g.27472.CDS.2017, g.27472.CDS.2318, g.27472.CDS.767, g.27472.CDS.1814, g.27472.CDS.639, g.27472.CDS.1584, g.27472.CDS.724, g.27472.CDS.230, g.27472.CDS.1010, g.27472.CDS.1255, g.27472.CDS.1178, g.27472.CDS.796, g.27472.CDS.2263, g.27472.CDS.889, g.27472.CDS.1908, g.27472.CDS.1061, g.27472.CDS.933, g.27472.CDS.691, g.27472.CDS.633, g.27472.CDS.290, g.27472.CDS.1602, g.27472.CDS.418, g.27472.CDS.1539, g.27472.CDS.854, g.27472.CDS.900, g.27472.CDS.102, g.27472.CDS.145, g.27472.CDS.2225, g.27472.CDS.1759, g.27472.CDS.732, g.27472.CDS.1035, g.27472.CDS.877, g.27472.CDS.2165, g.27472.CDS.574, g.27472.CDS.738, g.27472.CDS.919, g.27472.CDS.1828, g.27472.CDS.696, g.27472.CDS.911, g.27472.CDS.180, g.27472.CDS.1461, g.27472.CDS.99, g.27472.CDS.789, g.27472.CDS.1505, g.27472.CDS.2030, g.27472.CDS.882, g.27472.CDS.2156, g.27472.CDS.1256, g.27472.CDS.85, g.27472.CDS.819, g.27472.CDS.1654, g.27472.CDS.1809, g.27472.CDS.864, g.27472.CDS.6, g.27472.CDS.761, g.27472.CDS.1238, g.27472.CDS.707, g.27472.CDS.833, g.27472.CDS.781, g.27472.CDS.312, g.27472.CDS.887, g.27472.CDS.1703, g.27472.CDS.758, g.27472.CDS.1452, g.27472.CDS.2309, g.27472.CDS.489, g.27472.CDS.1125, g.27472.CDS.678, g.27472.CDS.141, g.27472.CDS.1557, g.27472.CDS.286, g.27472.CDS.1088, g.27472.CDS.370, g.27472.CDS.1117, g.27472.CDS.278, g.27472.CDS.279, g.27472.CDS.1024, g.27472.CDS.1323, g.27472.CDS.1021, g.27472.CDS.1959, g.27472.CDS.1916, g.27472.CDS.1689, g.27472.CDS.940, g.27472.CDS.2028, g.27472.CDS.232, g.27472.CDS.1736, g.27472.CDS.1693, g.27472.CDS.800, g.27472.CDS.96, g.27472.CDS.1910, g.27472.CDS.402, g.27472.CDS.1421, g.27472.CDS.1477, g.27472.CDS.1438